DNA replication in Polynucleobacter wuianus

Class: Genetic information processing. Proteins placed by automatic annotation (unreviewed entries).

Member: ribonucleoside-diphosphate reductase (EC 1.17.4.1). Genes: A8O14_01110 (A0A191UCX9), A8O14_01105 (A0A191UD55)
  a 2'-deoxyribonucleoside 5'-diphosphate + [thioredoxin]-disulfide + H2O = a ribonucleoside 5'-diphosphate + [thioredoxin]-dithiol [RHEA:23252]
